Organism: Paraburkholderia megapolitana. Proteins placed by automatic annotation (unreviewed entries).

Sub-pathway: acetoacetate from (S)-3-hydroxy-3-methylglutaryl-CoA
Step 1 of 1: hydroxymethylglutaryl-CoA lyase (EC 4.1.3.4). Genes: SAMN05192543_102117 (A0A1I3FTF1)
  (3S)-3-hydroxy-3-methylglutaryl-CoA = acetoacetate + acetyl-CoA [RHEA:24404]

Pathway: (S)-3-hydroxy-3-methylglutaryl-CoA degradation (metabolic intermediate metabolism) in Paraburkholderia megapolitana.
